A KEGG organism pathway
Organism: Bacillus stercoris (Prokaryotes > Bacteria > Bacilli > Bacillus)
Projected from a reference pathway through KEGG orthologs, so not all of it need apply to this organism.

Reaction sequence 1 (genes listed for only part of it):
Step 1: Palmitoyl-CoA => trans-Hexadec-2-enoyl-CoA. Reaction R01279. No gene is listed for this step.
Step 2: trans-Hexadec-2-enoyl-CoA <=> (S)-3-Hydroxyhexadecanoyl-CoA. (S)-3-Hydroxyhexadecanoyl-CoA <=> trans-Hexadec-2-enoyl-CoA + H2O (R04738, EC 4.2.1.17). Catalysed by enoyl-CoA hydratase: fadB (QI003_17445).
Step 3: (S)-3-Hydroxyhexadecanoyl-CoA <=> 3-Oxopalmitoyl-CoA. (S)-3-Hydroxyhexadecanoyl-CoA + NAD+ <=> 3-Oxopalmitoyl-CoA + NADH + H+ (R04737, EC 1.1.1.35). Catalysed by 3-hydroxyacyl-CoA dehydrogenase: fadN (QI003_19885).
Step 4: 3-Oxopalmitoyl-CoA <=> Tetradecanoyl-CoA + Acetyl-CoA. Tetradecanoyl-CoA + Acetyl-CoA <=> CoA + 3-Oxopalmitoyl-CoA (R03991, EC 2.3.1.16). Catalysed by acetyl-CoA acyltransferase: fadA (QI003_19880).
Step 5: Tetradecanoyl-CoA => trans-Tetradec-2-enoyl-CoA. Reaction R03990. No gene is listed for this step.
Step 6: trans-Tetradec-2-enoyl-CoA <=> (S)-3-Hydroxytetradecanoyl-CoA. (S)-3-Hydroxytetradecanoyl-CoA <=> trans-Tetradec-2-enoyl-CoA + H2O (R04740, EC 4.2.1.17). Catalysed by enoyl-CoA hydratase: fadB.
Step 7: (S)-3-Hydroxytetradecanoyl-CoA <=> 3-Oxotetradecanoyl-CoA. (S)-3-Hydroxytetradecanoyl-CoA + NAD+ <=> 3-Oxotetradecanoyl-CoA + NADH (R04739, EC 1.1.1.35). Catalysed by 3-hydroxyacyl-CoA dehydrogenase: fadN.
Step 8: 3-Oxotetradecanoyl-CoA <=> Lauroyl-CoA + Acetyl-CoA. Lauroyl-CoA + Acetyl-CoA <=> CoA + 3-Oxotetradecanoyl-CoA (R03858, EC 2.3.1.16). Catalysed by acetyl-CoA acyltransferase: fadA.
Step 9: Lauroyl-CoA => 2-trans-Dodecenoyl-CoA. Reaction R03857. No gene is listed for this step.
Step 10: 2-trans-Dodecenoyl-CoA <=> (S)-3-Hydroxydodecanoyl-CoA. (S)-3-Hydroxydodecanoyl-CoA <=> 2-trans-Dodecenoyl-CoA + H2O (R04170, EC 4.2.1.17). Catalysed by enoyl-CoA hydratase: fadB.
Step 11: (S)-3-Hydroxydodecanoyl-CoA <=> 3-Oxododecanoyl-CoA. (S)-3-Hydroxydodecanoyl-CoA + NAD+ <=> 3-Oxododecanoyl-CoA + NADH + H+ (R04741, EC 1.1.1.35). Catalysed by 3-hydroxyacyl-CoA dehydrogenase: fadN.
Step 12: 3-Oxododecanoyl-CoA <=> Decanoyl-CoA + Acetyl-CoA. Decanoyl-CoA + Acetyl-CoA <=> CoA + 3-Oxododecanoyl-CoA (R04742, EC 2.3.1.16). Catalysed by acetyl-CoA acyltransferase: fadA.
Step 13: Decanoyl-CoA => trans-Dec-2-enoyl-CoA. Reaction R04754. No gene is listed for this step.
Step 14: trans-Dec-2-enoyl-CoA <=> (S)-Hydroxydecanoyl-CoA. (S)-Hydroxydecanoyl-CoA <=> trans-Dec-2-enoyl-CoA + H2O (R04744, EC 4.2.1.17). Catalysed by enoyl-CoA hydratase: fadB.
Step 15: (S)-Hydroxydecanoyl-CoA <=> 3-Oxodecanoyl-CoA. (S)-Hydroxydecanoyl-CoA + NAD+ <=> 3-Oxodecanoyl-CoA + NADH + H+ (R04743, EC 1.1.1.35). Catalysed by 3-hydroxyacyl-CoA dehydrogenase: fadN.
Step 16: 3-Oxodecanoyl-CoA <=> Octanoyl-CoA + Acetyl-CoA. Octanoyl-CoA + Acetyl-CoA <=> CoA + 3-Oxodecanoyl-CoA (R03778, EC 2.3.1.16). Catalysed by acetyl-CoA acyltransferase: fadA.
Step 17: Octanoyl-CoA => trans-Oct-2-enoyl-CoA. Reaction R03777. No gene is listed for this step.
Step 18: trans-Oct-2-enoyl-CoA <=> (S)-3-Hydroxyoctanoyl-CoA. (S)-3-Hydroxyoctanoyl-CoA <=> trans-Oct-2-enoyl-CoA + H2O (R04746, EC 4.2.1.17). Catalysed by enoyl-CoA hydratase: fadB.
Step 19: (S)-3-Hydroxyoctanoyl-CoA <=> 3-Oxooctanoyl-CoA. (S)-3-Hydroxyoctanoyl-CoA + NAD+ <=> 3-Oxooctanoyl-CoA + NADH + H+ (R04745, EC 1.1.1.35). Catalysed by 3-hydroxyacyl-CoA dehydrogenase: fadN.
Step 20: 3-Oxooctanoyl-CoA <=> Hexanoyl-CoA + Acetyl-CoA. Hexanoyl-CoA + Acetyl-CoA <=> CoA + 3-Oxooctanoyl-CoA (R04747, EC 2.3.1.16). Catalysed by acetyl-CoA acyltransferase: fadA.
Step 21: Hexanoyl-CoA => trans-Hex-2-enoyl-CoA. Hexanoyl-CoA + FAD <=> trans-Hex-2-enoyl-CoA + FADH2 (R04751, EC 1.3.8.1). Catalysed by butyryl-CoA dehydrogenase: acdA (QI003_22085).
Step 22: trans-Hex-2-enoyl-CoA <=> (S)-Hydroxyhexanoyl-CoA. Reaction R04749. No gene is listed for this step.
Step 23: (S)-Hydroxyhexanoyl-CoA <=> 3-Oxohexanoyl-CoA. (S)-Hydroxyhexanoyl-CoA + NAD+ <=> 3-Oxohexanoyl-CoA + NADH + H+ (R04748, EC 1.1.1.35). Catalysed by 3-hydroxyacyl-CoA dehydrogenase: fadN.
Step 24: 3-Oxohexanoyl-CoA <=> Butanoyl-CoA + Acetyl-CoA. Acetyl-CoA + Butanoyl-CoA <=> CoA + 3-Oxohexanoyl-CoA (R01177, EC 2.3.1.16, 2.3.1.9). Catalysed by acetyl-CoA C-acetyltransferase: yhfS (QI003_05630), mmgA (QI003_15460); acetyl-CoA acyltransferase: fadA.
Step 25: Butanoyl-CoA => Crotonoyl-CoA. Butanoyl-CoA + FAD <=> FADH2 + Crotonoyl-CoA (R01175, EC 1.3.8.1). Catalysed by butyryl-CoA dehydrogenase: acdA.
Step 26: Crotonoyl-CoA <=> (S)-3-Hydroxybutanoyl-CoA. (S)-3-Hydroxybutanoyl-CoA <=> Crotonoyl-CoA + H2O (R03026, EC 4.2.1.17). Catalysed by enoyl-CoA hydratase: fadB.
Step 27: (S)-3-Hydroxybutanoyl-CoA <=> Acetoacetyl-CoA. (S)-3-Hydroxybutanoyl-CoA + NAD+ <=> Acetoacetyl-CoA + NADH + H+ (R01975, EC 1.1.1.35). Catalysed by 3-hydroxyacyl-CoA dehydrogenase: fadN.
Step 28: Acetoacetyl-CoA <=> Acetyl-CoA. 2 Acetyl-CoA <=> CoA + Acetoacetyl-CoA (R00238, EC 2.3.1.16, 2.3.1.9). Catalysed by acetyl-CoA C-acetyltransferase: yhfS, mmgA; acetyl-CoA acyltransferase: fadA.

Further reactions:
Hexadecanoic acid <=> Palmitoyl-CoA. ATP + Hexadecanoic acid + CoA <=> AMP + Palmitoyl-CoA + Diphosphate (R01280, EC 6.2.1.3). Catalysed by long-chain-fatty-acid---CoA ligase: lcfB (QI003_05590), lcfA (QI003_17455).
Primary alcohol <=> Aldehyde. Primary alcohol + NAD+ <=> Aldehyde + NADH + H+ (R00623, EC 1.1.1.1). Catalysed by S-(hydroxymethyl)glutathione dehydrogenase / alcohol dehydrogenase: adhB (QI003_16650).
Aldehyde <=> Fatty acid. Aldehyde + NAD+ + H2O <=> Fatty acid + NADH + H+ (R00631, EC 1.2.1.3). Catalysed by aldehyde dehydrogenase (NAD+): ywdH (QI003_22485), aldY (QI003_22945), aldX (QI003_23500), dhaS (QI003_10450), dhaS (QI003_13880).
Fatty acid => alpha-Hydroxy fatty acid. [Reduced NADPH---hemoprotein reductase] + Fatty acid + Oxygen <=> alpha-Hydroxy fatty acid + [Oxidized NADPH---hemoprotein reductase] + H2O (R04121, EC 1.14.14.1). Catalysed by cytochrome P450 / NADPH-cytochrome P450 reductase: cypD (QI003_04010), cypB (QI003_16740).

Name of this pathway: Fatty acid degradation - Bacillus stercoris
KEGG pathway bstr00071
Class: Metabolism > Lipid metabolism

Modules complete in this genome:
beta-Oxidation, acyl-CoA synthesis (M00086)
